Thiamine diphosphate biosynthesis in Haloferax mediterranei ATCC 33500

Class: Cofactor biosynthesis. Proteins placed by automatic annotation (unreviewed entries).

Sub-pathway: 4-methyl-5-(2-phosphoethyl)-thiazole from 5-(2-hydroxyethyl)-4-methylthiazole
Step 1 of 1: hydroxyethylthiazole kinase (EC 2.7.1.50). Genes: thiM (C439_15199, I3R802)
  5-(2-hydroxyethyl)-4-methylthiazole + ATP = 4-methyl-5-(2-phosphooxyethyl)-thiazole + ADP + H(+) [RHEA:24212]

Sub-pathway: thiamine phosphate from 4-amino-2-methyl-5-diphosphomethylpyrimidine and 4-methyl-5-(2-phosphoethyl)-thiazole
Step 1 of 1: thiamine phosphate synthase (EC 2.5.1.3). Genes: thiE (C439_15204, I3R803)
  2-(2-carboxy-4-methylthiazol-5-yl)ethyl phosphate + 4-amino-2-methyl-5-(diphosphooxymethyl)pyrimidine + 2 H(+) = thiamine phosphate + CO2 + diphosphate [RHEA:47848]
  4-methyl-5-(2-phosphooxyethyl)-thiazole + 4-amino-2-methyl-5-(diphosphooxymethyl)pyrimidine + H(+) = thiamine phosphate + diphosphate [RHEA:22328]
  2-[(2R,5Z)-2-carboxy-4-methylthiazol-5(2H)-ylidene]ethyl phosphate + 4-amino-2-methyl-5-(diphosphooxymethyl)pyrimidine + 2 H(+) = thiamine phosphate + CO2 + diphosphate [RHEA:47844]

Sub-pathway: thiamine diphosphate from thiamine phosphate
Step 1 of 1: thiamine-phosphate kinase (EC 2.7.4.16). Genes: thiL (C439_11493, I3R5X9)
  thiamine phosphate + ATP = thiamine diphosphate + ADP [RHEA:15913]

Not placed at a step:
Member: tRNA uracil 4-sulfurtransferase (EC 2.8.1.4). Genes: thiI (C439_01777, I3R5D7)
  [ThiI sulfur-carrier protein]-S-sulfanyl-L-cysteine + a uridine in tRNA + 2 reduced [2Fe-2S]-[ferredoxin] + ATP + H(+) = [ThiI sulfur-carrier protein]-L-cysteine + a 4-thiouridine in tRNA + 2 oxidized [2Fe-2S]-[ferredoxin] + AMP + diphosphate [RHEA:24176]
  [ThiS sulfur-carrier protein]-C-terminal Gly-Gly-AMP + S-sulfanyl-L-cysteinyl-[cysteine desulfurase] + AH2 = [ThiS sulfur-carrier protein]-C-terminal-Gly-aminoethanethioate + L-cysteinyl-[cysteine desulfurase] + A + AMP + 2 H(+) [RHEA:43340]
Member: phosphomethylpyrimidine synthase (EC 4.1.99.17). Genes: thiC (C439_12779, M0IUD4)
  5-amino-1-(5-phospho-beta-D-ribosyl)imidazole + S-adenosyl-L-methionine = 4-amino-2-methyl-5-(phosphooxymethyl)pyrimidine + CO + 5'-deoxyadenosine + formate + L-methionine + 3 H(+) [RHEA:24840]
Member: sulfide-dependent adenosine diphosphate thiazole synthase (EC 2.4.2.59). Genes: thi4 (C439_07295, I3R298)
  hydrogen sulfide + glycine + NAD(+) = ADP-5-ethyl-4-methylthiazole-2-carboxylate + nicotinamide + 3 H2O + H(+) [RHEA:55704]
